# Pinene, camphor and geraniol degradation - Thiomonas arsenitoxydans
KEGG pathway thi00907
Organism: Thiomonas arsenitoxydans (Prokaryotes > Bacteria > Betaproteobacteria > Thiomonas)
Projected from a reference pathway through KEGG orthologs, so not all of it need apply to this organism.
Class: Metabolism > Metabolism of terpenoids and polyketides

[Reactions]
- 3-Hydroxy-3-(4-methylpent-3-en-1-yl)glutaryl-CoA => 7-Methyl-3-oxo-6-octenoyl-CoA. 3-Hydroxy-3-(4-methylpent-3-en-1-yl)glutaryl-CoA <=> 7-Methyl-3-oxo-6-octenoyl-CoA + Acetate (R08090, EC 4.1.3.4). Catalysed by hydroxymethylglutaryl-CoA lyase: mvaB (THI_3265).
- 7-Methyl-3-oxo-6-octenoyl-CoA => 5-Methylhex-4-enoyl-CoA. 7-Methyl-3-oxo-6-octenoyl-CoA + CoA <=> 5-Methylhex-4-enoyl-CoA + Acetyl-CoA (R08091, EC 2.3.1.16). Catalysed by acetyl-CoA acyltransferase: PED1 (THI_3002).
- (2E)-5-Methylhexa-2,4-dienoyl-CoA => 3-Hydroxy-5-methylhex-4-enoyl-CoA. (2E)-5-Methylhexa-2,4-dienoyl-CoA + H2O <=> 3-Hydroxy-5-methylhex-4-enoyl-CoA (R08093, EC 4.2.1.17). Catalysed by enoyl-CoA hydratase: fadB (THI_0338).
- 5-Methyl-3-oxo-4-hexenoyl-CoA => 3-Methylcrotonyl-CoA. 5-Methyl-3-oxo-4-hexenoyl-CoA + CoA <=> 3-Methylcrotonyl-CoA + Acetyl-CoA (R08095, EC 2.3.1.16). Catalysed by acetyl-CoA acyltransferase: PED1.
- cis-2-Methyl-5-isopropylhexa-2,5-dienoyl-CoA => 3-Hydroxy-2,6-dimethyl-5-methylene-heptanoyl-CoA. cis-2-Methyl-5-isopropylhexa-2,5-dienoyl-CoA + H2O <=> 3-Hydroxy-2,6-dimethyl-5-methylene-heptanoyl-CoA (R06411, EC 4.2.1.17). Catalysed by enoyl-CoA hydratase: fadB.
- trans-2-Methyl-5-isopropylhexa-2,5-dienoyl-CoA => 3-Hydroxy-2,6-dimethyl-5-methylene-heptanoyl-CoA. trans-2-Methyl-5-isopropylhexa-2,5-dienoyl-CoA + H2O <=> 3-Hydroxy-2,6-dimethyl-5-methylene-heptanoyl-CoA (R06412, EC 4.2.1.17). Catalysed by enoyl-CoA hydratase: fadB.
